L-homocysteine biosynthesis in Chitinophaga niastensis

Class: Amino-acid biosynthesis. Proteins placed by automatic annotation (unreviewed entries).

Sub-pathway: L-homocysteine from S-adenosyl-L-homocysteine
Step 1 of 1: adenosylhomocysteinase (EC 3.13.2.1). Genes: ahcY (CLV51_103720, A0A2P8HKI4)
  S-adenosyl-L-homocysteine + H2O = L-homocysteine + adenosine [RHEA:21708]
